Mismatch repair - Pediococcus claussenii
KEGG pathway pce03430
Organism: Pediococcus claussenii (Prokaryotes > Bacteria > Bacilli > Pediococcus)
Derived from the reference map by orthology, which does not show that the pathway is active here.
Class: Genetic Information Processing > Replication and repair

Genes
- mutS (PECL_712): DNA mismatch repair protein MutS [K03555]
- PECL_727: mutS2 family protein [K07456]
- mutL (PECL_713): DNA mismatch repair MutL family protein [K03572]
- PECL_79: uvrD/REP helicase family protein [K03657; EC 5.6.2.4]
- pcrA (PECL_1268): ATP-dependent DNA helicase PcrA [K03657; EC 5.6.2.4]
- PECL_1360: DNA helicase [K03657; EC 5.6.2.4]
- xseA (PECL_1062): exodeoxyribonuclease VII, large subunit [K03601; EC 3.1.11.6]
- xseB (PECL_1061): exodeoxyribonuclease VII, small subunit [K03602; EC 3.1.11.6]
- recJ (PECL_865): single-stranded-DNA-specific exonuclease RecJ [K07462; EC 3.1.-.-]
- ssb (PECL_9): single-stranded DNA-binding protein ssb [K03111]
- dnaE (PECL_891): DNA polymerase III, alpha subunit [K02337; EC 2.7.7.7]
- polC (PECL_985): DNA polymerase III, alpha subunit, Gram-positive type [K03763; EC 2.7.7.7]
- dnaN (PECL_3): DNA polymerase III, beta subunit [K02338; EC 2.7.7.7]
- dnaX (PECL_496): DNA polymerase III, subunit gamma and tau [K02343; EC 2.7.7.7]
- holA (PECL_846): DNA polymerase III, delta subunit [K02340; EC 2.7.7.7]
- holB (PECL_501): DNA polymerase III, delta' subunit [K02341; EC 2.7.7.7]
- PECL_567: exonuclease, DNA polymerase III, epsilon subunit family protein [K02342; EC 2.7.7.7]
- ligA (PECL_426): DNA ligase, NAD-dependent [K01972; EC 6.5.1.2]
